Pathway: Carbon fixation in photosynthetic organisms - Oleiphilus messinensis
KEGG pathway ome00710
Organism: Oleiphilus messinensis (Prokaryotes > Bacteria > other Gammaproteobacteria > Oleiphilus)
Genes are placed on KEGG's reference pathway by orthology. The organism may not use every step.
Class: Metabolism > Energy metabolism

## CAM (Crassulacean acid metabolism), dark (module M00168, complete in this genome)
(1) Phosphoenolpyruvate + CO2 => Oxaloacetate. Orthophosphate + Oxaloacetate <=> H2O + Phosphoenolpyruvate + CO2 (R00345, EC 4.1.1.31). Catalysed by phosphoenolpyruvate carboxylase: OLMES_1256.
(2) Oxaloacetate => (S)-Malate. (S)-Malate + NAD+ <=> Oxaloacetate + NADH + H+ (R00342, EC 1.1.1.37). Catalysed by malate dehydrogenase: OLMES_0200.

## Reductive pentose phosphate cycle (Calvin cycle) (module M00165, partly present)
(1) CO2 + D-Ribulose 1,5-bisphosphate => 3-Phospho-D-glycerate. Reaction R00024. No gene is listed for this step.
(2) 3-Phospho-D-glycerate => 3-Phospho-D-glyceroyl phosphate. ATP + 3-Phospho-D-glycerate <=> ADP + 3-Phospho-D-glyceroyl phosphate (R01512, EC 2.7.2.3). Catalysed by phosphoglycerate kinase: OLMES_1719.
(3) 3-Phospho-D-glyceroyl phosphate => D-Glyceraldehyde 3-phosphate. D-Glyceraldehyde 3-phosphate + Orthophosphate + NAD+ <=> 3-Phospho-D-glyceroyl phosphate + NADH + H+ (R01061, EC 1.2.1.12). Catalysed by glyceraldehyde 3-phosphate dehydrogenase (phosphorylating): OLMES_0551, OLMES_2604.
(4) D-Glyceraldehyde 3-phosphate <=> Glycerone phosphate (R01015, EC 5.3.1.1). Catalysed by triosephosphate isomerase (TIM): OLMES_1495.
(5) D-Glyceraldehyde 3-phosphate + Glycerone phosphate => D-Fructose 1,6-bisphosphate. D-Fructose 1,6-bisphosphate <=> Glycerone phosphate + D-Glyceraldehyde 3-phosphate (R01068, EC 4.1.2.13). Catalysed by fructose-bisphosphate aldolase, class II: OLMES_1720.
(6) D-Fructose 1,6-bisphosphate => D-Fructose 6-phosphate. D-Fructose 1,6-bisphosphate + H2O <=> D-Fructose 6-phosphate + Orthophosphate (R00762, EC 3.1.3.11). Catalysed by fructose-1,6-bisphosphatase I: OLMES_4226.
(7) D-Fructose 6-phosphate + D-Glyceraldehyde 3-phosphate <=> D-Erythrose 4-phosphate + D-Xylulose 5-phosphate (R01067, EC 2.2.1.1). Catalysed by transketolase: OLMES_1717, OLMES_5573, OLMES_5574.
(8) D-Erythrose 4-phosphate + Glycerone phosphate => Sedoheptulose 1,7-bisphosphate. Sedoheptulose 1,7-bisphosphate <=> Glycerone phosphate + D-Erythrose 4-phosphate (R01829, EC 4.1.2.13). Catalysed by fructose-bisphosphate aldolase, class II: OLMES_1720.
(9) From the product of step 7: D-Erythrose 4-phosphate + D-Fructose 6-phosphate => Sedoheptulose 7-phosphate + D-Glyceraldehyde 3-phosphate. Sedoheptulose 7-phosphate + D-Glyceraldehyde 3-phosphate <=> D-Erythrose 4-phosphate + D-Fructose 6-phosphate (R08575, EC 2.2.1.2). Catalysed by transaldolase: OLMES_2617.
(10) From the product of step 8: Sedoheptulose 1,7-bisphosphate => Sedoheptulose 7-phosphate. Reaction R01845. No gene is listed for this step.
(11) Sedoheptulose 7-phosphate + D-Glyceraldehyde 3-phosphate <=> D-Ribose 5-phosphate + D-Xylulose 5-phosphate (R01641, EC 2.2.1.1). Catalysed by transketolase: OLMES_1717, OLMES_5573, OLMES_5574.
(12) D-Ribose 5-phosphate <=> D-Ribulose 5-phosphate (R01056, EC 5.3.1.6). Catalysed by ribose 5-phosphate isomerase A: OLMES_0985.
(13) From the product of step 11: D-Xylulose 5-phosphate => D-Ribulose 5-phosphate. D-Ribulose 5-phosphate <=> D-Xylulose 5-phosphate (R01529, EC 5.1.3.1). Catalysed by ribulose-phosphate 3-epimerase: OLMES_4530.
(14) D-Ribulose 5-phosphate => D-Ribulose 1,5-bisphosphate. ATP + D-Ribulose 5-phosphate <=> ADP + D-Ribulose 1,5-bisphosphate (R01523, EC 2.7.1.19). Catalysed by phosphoribulokinase: OLMES_4558.

## Further reactions
  Oxaloacetate => Phosphoenolpyruvate. ATP + Oxaloacetate <=> ADP + Phosphoenolpyruvate + CO2 (R00341, EC 4.1.1.49). Catalysed by phosphoenolpyruvate carboxykinase (ATP): OLMES_0333.
  (S)-Malate <=> Pyruvate + CO2. (S)-Malate + NADP+ <=> Pyruvate + CO2 + NADPH + H+ (R00216, EC 1.1.1.40). Catalysed by malate dehydrogenase (oxaloacetate-decarboxylating)(NADP+): OLMES_0783.

## Modules complete in this genome
  CAM (Crassulacean acid metabolism), dark (M00168)
